Alternate Carbon Metabolism in synthetic bacterium JCVI-Syn3A
Subsystem of iMB155 (Luthey-Schulten-Lab/Minimal_Cell), a genome-scale metabolic model of synthetic bacterium JCVI-Syn3A. It holds 10 reactions and 8 genes.
The model file names no subsystems; reactions are grouped by the subsystem or pathway that their identifiers have in BiGG, VMH, KEGG or MetaCyc, so a group may be only a fragment of its pathway.

1. N-acetyl-D-mannosamine kinase (AMANK), EC 2.7.1.60
   N-Acetyl-D-mannosamine + ATP => N-Acetyl-D-mannosamine 6-phosphate + ADP + H+  (cytosol)
   Genes: MMSYN1_0495

2. N-acetylglucosamine-6-phosphate deacetylase (AGDC), EC 3.5.1.25
   N-Acetyl-D-glucosamine 6-phosphate + H2O => Acetate + D-Glucosamine 6-phosphate  (cytosol)
   Genes: MMSYN1_0493

3. Glucosamine-6-phosphate deaminase (G6PDA), EC 3.5.99.6
   D-Glucosamine 6-phosphate + H2O <=> D-Fructose 6-phosphate + H+ + NH3  (cytosol)
   Genes: MMSYN1_0726

4. Mannose-6-phosphate isomerase (MAN6PI), EC 5.3.1.8
   D-Mannose 6-phosphate <=> D-Fructose 6-phosphate  (cytosol)
   Genes: MMSYN1_0435

5. Phosphopentomutase (PPM), EC 5.4.2, 5.4.2.2, 5.4.2.7
   D-ribose 1-phosphate <=> D-ribose 5-phosphate  (cytosol)
   Genes: MMSYN1_0733

6. Phosphopentomutase 2 (deoxyribose) (PPM2), EC 5.4.2.7
   2-Deoxy-D-ribose 1-phosphate <=> 2-Deoxy-D-ribose 5-phosphate  (cytosol)
   Genes: MMSYN1_0733

7. Deoxyribose-phosphate aldolase (DRPA), EC 4.1.2.4
   2-Deoxy-D-ribose 5-phosphate <=> Acetaldehyde + Glyceraldehyde 3-phosphate  (cytosol)
   Genes: MMSYN1_0732

8. Glycerol kinase (GLYK), EC 2.7.1.30
   ATP + Glycerol => ADP + Glycerol 3-phosphate + H+  (cytosol)
   Genes: MMSYN1_0218

9. Phosphoglucomutase (PGMT), EC 5.4.2.2, 5.4.2.5, 5.4.2.8
   D-Glucose 6-phosphate <=> D-Glucose 1-phosphate  (cytosol)
   Genes: MMSYN1_0733

10. UDPglucose 4-epimerase (UDPG4E), EC 5.1.3.2
   UDP-glucose <=> UDP-galactose  (cytosol)
   Genes: MMSYN1_0813

Genes: MMSYN1_0495, MMSYN1_0493, MMSYN1_0726, MMSYN1_0435, MMSYN1_0733, MMSYN1_0732, MMSYN1_0218, MMSYN1_0813